Organism: Salvia bowleyana
Source: MapMan bin assignment (PLAZA 5.0)

Genes assigned to this bin (9):
SalBow1G6485, SalBow4G0067, SalBow5G3840, SalBow5G4008, SalBow5G4323, SalBow5G4687, SalBow6G5987, SalBow7G1248, SalBow8G0115

MapMan bin: Solute transport > carrier-mediated transport > MOP superfamily > MATE family > metal-citrate complex transporter (FRD)
Identifier: 24.2.4.1.3
Parent bin: Solute transport > carrier-mediated transport > MOP superfamily > MATE family
